Vesicle trafficking > post-Golgi trafficking > vesicle tethering > GARP/EARP complexes > EARP-specific component Syndetin-like
Miscanthus sinensis, MapMan bin assignment (PLAZA 5.0)

Identifier: 22.3.4.8.5
Parent bin: Vesicle trafficking > post-Golgi trafficking > vesicle tethering > GARP/EARP complexes

Genes assigned to this bin (3):
- Misin01G291800
- MisinT312600
- MisinT312700
